Organism: Mus musculus (translated from human by orthology)

Regulation collected from pathway and interaction resources:
- Ar (Androgen receptor) regulates transcription of [this gene product] [HTRIdb; PMID 20610535]
- Ctcf (Transcriptional repressor CTCF) induces transcription of [this gene product] [DoRothEA-A, ENCODE-distal, HOCOMOCO, JASPAR, ORegAnno, PAZAR, ReMap, DoRothEA confidence A; PMID 22951020]

Target: Col27a1
Identifier: Q5QNQ9
Protein name: Collagen alpha-1(XXVII) chain